# Coenzyme metabolism > thiamine pyrophosphate biosynthesis > pyrimidine moiety

Organism: Cucumis sativus
Source: MapMan bin assignment (MapMan store resource 536)

Coenzyme metabolism > thiamine pyrophosphate biosynthesis > pyrimidine moiety > hydroxymethylpyrimidine phosphate synthase (ThiC) (1):
csav3_1g036050

Identifier: 7.2.1
Parent bin: Coenzyme metabolism > thiamine pyrophosphate biosynthesis
Child terms with annotated genes: Coenzyme metabolism > thiamine pyrophosphate biosynthesis > pyrimidine moiety > hydroxymethylpyrimidine phosphate synthase (ThiC) (1)
